One subsystem of AGORA2 Abiotrophia defectiva ATCC 49176, a genome-scale metabolic model of Abiotrophia defectiva ATCC 49176, version 2.01: 96 reactions and 9 genes.

1. 3-oxoacyl-[acyl-carrier-protein] synthase (n-C10:0), EC 2.3.1.41
   H+ + Malonyl-[acyl-carrier protein] + Octanoyl-ACP (n-C8:0ACP) => 3-Oxodecanoyl-[acyl-carrier protein] + acyl carrier protein + CO2  (cytosol)
   Genes: 592010.4.peg.2652 and 592010.4.peg.2656

2. 3-oxoacyl-[acyl-carrier-protein] reductase (n-C10:0), EC 1.1.1.100
   3-Oxodecanoyl-[acyl-carrier protein] + H+ + NADPH <=> (R)-3-Hydroxydecanoyl-[acyl-carrier protein] + NADP+  (cytosol)
   Genes: 592010.4.peg.905 or 592010.4.peg.2653 or 592010.4.peg.993

3. 10-methyl-undecanoyl-ACPmalonyl-[acyl-carrier-protein] C-acyltransferase (decarboxylating), EC 2.3.1.41
   10-methyl-undecanoyl-ACP + H+ + Malonyl-[acyl-carrier protein] => 12-methyl-3-oxo-tridecanoyl-ACP + acyl carrier protein + CO2  (cytosol)
   Genes: 592010.4.peg.2652 and 592010.4.peg.2656

4. 12-methyl-3-oxo-tridecanoyl-ACPNADP+ oxidoreductase, EC 1.1.1.100
   12-methyl-3-oxo-tridecanoyl-ACP + H+ + NADPH <=> 12-methyl-3-hydroxy-tridecanoyl-ACP + NADP+  (cytosol)
   Genes: 592010.4.peg.905 or 592010.4.peg.2653 or 592010.4.peg.993

5. 3-oxoacyl-[acyl-carrier-protein] synthase (n-C12:0), EC 2.3.1.41
   Decanoyl-ACP (n-C10:0ACP) + H+ + Malonyl-[acyl-carrier protein] => 3-Oxododecanoyl-[acyl-carrier protein] + acyl carrier protein + CO2  (cytosol)
   Genes: 592010.4.peg.2652 and 592010.4.peg.2656

6. 3-oxoacyl-[acyl-carrier-protein] reductase (n-C12:0), EC 1.1.1.100
   3-Oxododecanoyl-[acyl-carrier protein] + H+ + NADPH <=> (R)-3-Hydroxydodecanoyl-[acyl-carrier protein] + NADP+  (cytosol)
   Genes: 592010.4.peg.905 or 592010.4.peg.2653 or 592010.4.peg.993

7. 12-methyl-tridecanoyl-ACPmalonyl-[acyl-carrier-protein] C-acyltransferase (decarboxylating), EC 2.3.1.41
   12-methyl-tridecanoyl-ACP + H+ + Malonyl-[acyl-carrier protein] => 14-methyl-3-oxo-pentadecanoyl-ACP + acyl carrier protein + CO2  (cytosol)
   Genes: 592010.4.peg.2652 and 592010.4.peg.2656

8. 14-methyl-3-oxo-pentadecanoyl-ACPNADP+ oxidoreductase, EC 1.1.1.100
   14-methyl-3-oxo-pentadecanoyl-ACP + H+ + NADPH <=> 14-methyl-3-hydroxy-pentadecanoyl-ACP + NADP+  (cytosol)
   Genes: 592010.4.peg.905 or 592010.4.peg.2653 or 592010.4.peg.993

9. 3-oxoacyl-[acyl-carrier-protein] synthase (n-C14:0), EC 2.3.1.41
   Dodecanoyl-ACP (n-C12:0ACP) + H+ + Malonyl-[acyl-carrier protein] => 3-Oxotetradecanoyl-[acyl-carrier protein] + acyl carrier protein + CO2  (cytosol)
   Genes: 592010.4.peg.2652 and 592010.4.peg.2656

10. 3-oxoacyl-[acyl-carrier-protein] reductase (n-C14:0), EC 1.1.1.100
   3-Oxotetradecanoyl-[acyl-carrier protein] + H+ + NADPH <=> (R)-3-Hydroxytetradecanoyl-[acyl-carrier protein] + NADP+  (cytosol)
   Genes: 592010.4.peg.905 or 592010.4.peg.2653 or 592010.4.peg.993

11. 3-oxoacyl-[acyl-carrier-protein] synthase (n-C16:0), EC 2.3.1.41
   H+ + Malonyl-[acyl-carrier protein] + Myristoyl-ACP (n-C14:0ACP) => 3-Oxohexadecanoyl-[acyl-carrier protein] + acyl carrier protein + CO2  (cytosol)
   Genes: 592010.4.peg.2652 and 592010.4.peg.2656

12. 3-oxoacyl-[acyl-carrier-protein] reductase (n-C16:0), EC 1.1.1.100
   3-Oxohexadecanoyl-[acyl-carrier protein] + H+ + NADPH <=> R-3-hydroxypalmitoyl-[acyl-carrier protein] + NADP+  (cytosol)
   Genes: 592010.4.peg.905 or 592010.4.peg.2653 or 592010.4.peg.993

13. 3-oxoacyl-[acyl-carrier-protein] synthase (n-C18:0), EC 2.3.1.41
   H+ + Malonyl-[acyl-carrier protein] + Palmitoyl-ACP (n-C16:0ACP) => 3-Oxooctadecanoyl-[acyl-carrier protein] + acyl carrier protein + CO2  (cytosol)
   Genes: 592010.4.peg.2652 and 592010.4.peg.2656

14. 3-oxoacyl-[acyl-carrier-protein] reductase (n-C18:0), EC 1.1.1.100
   3-Oxooctadecanoyl-[acyl-carrier protein] + H+ + NADPH <=> (R)-3-Hydroxyoctadecanoyl-[acyl-carrier protein] + NADP+  (cytosol)
   Genes: 592010.4.peg.905 or 592010.4.peg.2653 or 592010.4.peg.993

15. 2-methylpropionyl-ACPmalonyl-[acyl-carrier-protein] C-acyltransferase (decarboxylating), EC 2.3.1.41
   2-methylpropionyl-ACP,isobutyryl-ACP + H+ + Malonyl-[acyl-carrier protein] => 4-methyl-3-oxo-pentanoyl-ACP + acyl carrier protein + CO2  (cytosol)
   Genes: 592010.4.peg.2652 and 592010.4.peg.2656

16. 4-methyl-3-oxo-pentanoyl-ACPNADP+ oxidoreductase, EC 1.1.1.100
   4-methyl-3-oxo-pentanoyl-ACP + H+ + NADPH <=> 4-methyl-3-hydroxy-pentanoyl-ACP + NADP+  (cytosol)
   Genes: 592010.4.peg.905 or 592010.4.peg.2653 or 592010.4.peg.993

17. 3-methylbutanoyl-ACPmalonyl-[acyl-carrier-protein] C-acyltransferase (decarboxylating), EC 2.3.1.41
   3-methylbutanoyl-ACP,isovaleryl-ACP + H+ + Malonyl-[acyl-carrier protein] => 5-methyl-3-oxo-hexanoyl-ACP + acyl carrier protein + CO2  (cytosol)
   Genes: 592010.4.peg.2652 and 592010.4.peg.2656

18. 5-methyl-3-oxo-hexanoyl-ACPNADP+ oxidoreductase, EC 1.1.1.100
   5-methyl-3-oxo-hexanoyl-ACP + H+ + NADPH <=> 5-methyl-3-hydroxy-hexanoyl-ACP + NADP+  (cytosol)
   Genes: 592010.4.peg.905 or 592010.4.peg.2653 or 592010.4.peg.993

19. 5-methyl-3-hydroxy-hexanoyl-ACP hydro-lyase, EC 4.2.1.59
   5-methyl-3-hydroxy-hexanoyl-ACP => 5-methyl-trans-hex-2-enoyl-ACP + H2O  (cytosol)

20. 5mthex2eACP[c][e]:nad[c]P+ oxidoreductase (A-specific), EC 1.3.1.10
   5-methyl-trans-hex-2-enoyl-ACP + H+ + NADPH => 5-methyl-hexanoyl-ACP + NADP+  (cytosol)

21. 5-methyl-hexanoyl-ACPmalonyl-[acyl-carrier-protein] C-acyltransferase (decarboxylating), EC 2.3.1.41
   5-methyl-hexanoyl-ACP + H+ + Malonyl-[acyl-carrier protein] => 7-methyl-3-oxo-octanoyl-ACP + acyl carrier protein + CO2  (cytosol)
   Genes: 592010.4.peg.2652 and 592010.4.peg.2656

22. 7-methyl-3-oxo-octanoyl-ACPNADP+ oxidoreductase, EC 1.1.1.100
   7-methyl-3-oxo-octanoyl-ACP + H+ + NADPH <=> 7-methyl-3-hydroxy-octanoyl-ACP + NADP+  (cytosol)
   Genes: 592010.4.peg.905 or 592010.4.peg.2653 or 592010.4.peg.993

23. 7-methyl-3-hydroxy-octanoyl-ACP hydro-lyase, EC 4.2.1.59
   7-methyl-3-hydroxy-octanoyl-ACP => 7-methyl-trans-oct-2-enoyl-ACP + H2O  (cytosol)

24. 7mtoct2eACP[c][e]:nad[c]P+ oxidoreductase (A-specific), EC 1.3.1.10
   7-methyl-trans-oct-2-enoyl-ACP + H+ + NADPH => 7-methyl-octanoyl-ACP + NADP+  (cytosol)

25. 7-methyl-octanoyl-ACPmalonyl-[acyl-carrier-protein] C-acyltransferase (decarboxylating), EC 2.3.1.41
   7-methyl-octanoyl-ACP + H+ + Malonyl-[acyl-carrier protein] => 9-methyl-3-oxo-decanoyl-ACP + acyl carrier protein + CO2  (cytosol)
   Genes: 592010.4.peg.2652 and 592010.4.peg.2656

26. 9-methyl-3-oxo-decanoyl-ACPNADP+ oxidoreductase, EC 1.1.1.100
   9-methyl-3-oxo-decanoyl-ACP + H+ + NADPH <=> 9-methyl-3-hydroxy-decanoyl-ACP + NADP+  (cytosol)
   Genes: 592010.4.peg.905 or 592010.4.peg.2653 or 592010.4.peg.993

27. 9-methyl-3-hydroxy-decanoyl-ACP hydro-lyase, EC 4.2.1.59
   9-methyl-3-hydroxy-decanoyl-ACP => 9-methyl-trans-dec-2-enoyl-ACP + H2O  (cytosol)

28. 9mtdec2eACP[c][e]:nad[c]P+ oxidoreductase (A-specific, EC 1.3.1.10
   9-methyl-trans-dec-2-enoyl-ACP + H+ + NADPH => 9-methyl-decanoyl-ACP + NADP+  (cytosol)

29. 9-methyl-decanoyl-ACPmalonyl-[acyl-carrier-protein] C-acyltransferase (decarboxylating), EC 2.3.1.41
   9-methyl-decanoyl-ACP + H+ + Malonyl-[acyl-carrier protein] => 11-methyl-3-oxo-dodecanoyl-ACP + acyl carrier protein + CO2  (cytosol)
   Genes: 592010.4.peg.2652 and 592010.4.peg.2656

30. 11-methyl-3-oxo-dodecanoyl-ACPNADP+ oxidoreductase, EC 1.1.1.100
   11-methyl-3-oxo-dodecanoyl-ACP + H+ + NADPH <=> 11-methyl-3-hydroxy-dodecanoyl-ACP + NADP+  (cytosol)
   Genes: 592010.4.peg.905 or 592010.4.peg.2653 or 592010.4.peg.993

31. 11-methyl-3-hydroxy-dodecanoyl-ACP hydro-lyase, EC 4.2.1.59
   11-methyl-3-hydroxy-dodecanoyl-ACP => 11-methyl-trans-dodec-2-enoyl-ACP + H2O  (cytosol)

32. 11mtddec2eACP[c][e]:nad[c]P+ oxidoreductase (A-specific), EC 1.3.1.10
   11-methyl-trans-dodec-2-enoyl-ACP + H+ + NADPH => 11-methyl-dodecanoyl-ACP + NADP+  (cytosol)

33. 11-methyl-dodecanoyl-ACPmalonyl-[acyl-carrier-protein] C-acyltransferase (decarboxylating), EC 2.3.1.41
   11-methyl-dodecanoyl-ACP + H+ + Malonyl-[acyl-carrier protein] => 13-methyl-3-oxo-tetra-decanoyl-ACP + acyl carrier protein + CO2  (cytosol)
   Genes: 592010.4.peg.2652 and 592010.4.peg.2656

34. 13-methyl-3-oxo-tetra-decanoyl-ACPNADP+ oxidoreductase, EC 1.1.1.100
   13-methyl-3-oxo-tetra-decanoyl-ACP + H+ + NADPH <=> 13-methyl-3-hydroxy-tetra-decanoyl-ACP + NADP+  (cytosol)
   Genes: 592010.4.peg.905 or 592010.4.peg.2653 or 592010.4.peg.993

35. 13-methyl-3-hydroxy-tetra-decanoyl-ACP hydro-lyase, EC 4.2.1.59
   13-methyl-3-hydroxy-tetra-decanoyl-ACP => 13-methyl-trans-tetra-dec-2-enoyl-ACP + H2O  (cytosol)

36. 13mtmrs2eACP[c][e]:nad[c]P+ oxidoreductase (A-specific), EC 1.3.1.10
   13-methyl-trans-tetra-dec-2-enoyl-ACP + H+ + NADPH => 13-methyl-tetra-decanoyl-ACP + NADP+  (cytosol)

37. 13-methyl-tetra-decanoyl-ACPmalonyl-[acyl-carrier-protein] C-acyltransferase (decarboxylating), EC 2.3.1.41
   13-methyl-tetra-decanoyl-ACP + H+ + Malonyl-[acyl-carrier protein] => 15-methyl-3-oxo-hexa-decanoyl-ACP + acyl carrier protein + CO2  (cytosol)
   Genes: 592010.4.peg.2652 and 592010.4.peg.2656

38. 15-methyl-3-oxo-hexa-decanoyl-ACPNADP+ oxidoreductase, EC 1.1.1.100
   15-methyl-3-oxo-hexa-decanoyl-ACP + H+ + NADPH <=> 15-methyl-3-hydroxy-hexa-decanoyl-ACP + NADP+  (cytosol)
   Genes: 592010.4.peg.905 or 592010.4.peg.2653 or 592010.4.peg.993

39. 15-methyl-3-hydroxy-hexa-decanoyl-ACP hydro-lyase, EC 4.2.1.59
   15-methyl-3-hydroxy-hexa-decanoyl-ACP => 15-methyl-trans-hexa-dec-2-enoyl-ACP + H2O  (cytosol)

40. 15mtpalm2eACP[c][e]:nad[c]P+ oxidoreductase (A-specific), EC 1.3.1.10
   15-methyl-trans-hexa-dec-2-enoyl-ACP + H+ + NADPH => 15-methyl-hexa-decanoyl-ACP + NADP+  (cytosol)

41. 4-methyl-3-oxo-hexanoyl-ACPmalonyl-[acyl-carrier-protein] C-acyltransferase (decarboxylating), EC 2.3.1.41
   2-methylbutanoyl-ACP,2-methylbutyryl-ACP + H+ + Malonyl-[acyl-carrier protein] => 4-methyl-3-oxo-hexanoyl-ACP + acyl carrier protein + CO2  (cytosol)
   Genes: 592010.4.peg.2652 and 592010.4.peg.2656

42. 4-methyl-3-oxo-hexanoyl-ACPNADP+ oxidoreductase, EC 1.1.1.100
   4-methyl-3-oxo-hexanoyl-ACP + H+ + NADPH <=> 4-methyl-3-hydroxy-hexanoyl-ACP + NADP+  (cytosol)
   Genes: 592010.4.peg.905 or 592010.4.peg.2653 or 592010.4.peg.993

43. 4-methyl-3-hydroxy-hexanoyl-ACP hydro-lyase, EC 4.2.1.59
   4-methyl-3-hydroxy-hexanoyl-ACP => 4-methyl-trans-hex-2-enoyl-ACP + H2O  (cytosol)

44. 4mthex2eACP[c][e]:nad[c]P+ oxidoreductase (A-specific), EC 1.3.1.10
   4-methyl-trans-hex-2-enoyl-ACP + H+ + NADPH => 4-methyl-hexanoyl-ACP + NADP+  (cytosol)

45. 4-methyl-hexanoyl-ACPmalonyl-[acyl-carrier-protein] C-acyltransferase (decarboxylating), EC 2.3.1.41
   4-methyl-hexanoyl-ACP + H+ + Malonyl-[acyl-carrier protein] => 6-methyl-3-oxo-octanoyl-ACP + acyl carrier protein + CO2  (cytosol)
   Genes: 592010.4.peg.2652 and 592010.4.peg.2656

46. 6-methyl-3-oxo-octanoyl-ACPNADP+ oxidoreductase, EC 1.1.1.100
   6-methyl-3-oxo-octanoyl-ACP + H+ + NADPH <=> 6-methyl-3-hydroxy-octanoyl-ACP + NADP+  (cytosol)
   Genes: 592010.4.peg.905 or 592010.4.peg.2653 or 592010.4.peg.993

47. 6-methyl-3-hydroxy-octanoyl-ACP hydro-lyase, EC 4.2.1.59
   6-methyl-3-hydroxy-octanoyl-ACP => 6-methyl-trans-oct-2-enoyl-ACP + H2O  (cytosol)

48. 6-methyl-trans-oct-2-enoyl-ACPNAD+ oxidoreductase (A-specific), EC 1.3.1.9
   6-methyl-trans-oct-2-enoyl-ACP + H+ + NADH => 6-methyl-octanoyl-ACP + NAD+  (cytosol)

49. 6-methyl-octanoyl-ACPmalonyl-[acyl-carrier-protein] C-acyltransferase (decarboxylating), EC 2.3.1.41
   6-methyl-octanoyl-ACP + H+ + Malonyl-[acyl-carrier protein] => 8-methyl-3-oxo-decanoyl-ACP + acyl carrier protein + CO2  (cytosol)
   Genes: 592010.4.peg.2652 and 592010.4.peg.2656

50. 8-methyl-3-oxo-decanoyl-ACPNADP+ oxidoreductase, EC 1.1.1.100
   8-methyl-3-oxo-decanoyl-ACP + H+ + NADPH <=> 8-methyl-3-hydroxy-decanoyl-ACP + NADP+  (cytosol)
   Genes: 592010.4.peg.905 or 592010.4.peg.2653 or 592010.4.peg.993

51. 8-methyl-3-hydroxy-decanoyl-ACP hydro-lyase, EC 4.2.1.59
   8-methyl-3-hydroxy-decanoyl-ACP => 8-methyl-trans-dec-2-enoyl-ACP + H2O  (cytosol)

52. 8mtdec2eACP[c][e]:nad[c]P+ oxidoreductase (A-specific), EC 1.3.1.10
   8-methyl-trans-dec-2-enoyl-ACP + H+ + NADPH => 8-methyl-decanoyl-ACP + NADP+  (cytosol)

53. 8-methyl-decanoyl-ACPmalonyl-[acyl-carrier-protein] C-acyltransferase (decarboxylating), EC 2.3.1.41
   8-methyl-decanoyl-ACP + H+ + Malonyl-[acyl-carrier protein] => 10-methyl-3-oxo-dodecanoyl-ACP + acyl carrier protein + CO2  (cytosol)
   Genes: 592010.4.peg.2652 and 592010.4.peg.2656

54. 10-methyl-3-oxo-dodecanoyl-ACPNADP+ oxidoreductase, EC 1.1.1.100
   10-methyl-3-oxo-dodecanoyl-ACP + H+ + NADPH <=> 10-methyl-3-hydroxy-dodecanoyl-ACP + NADP+  (cytosol)
   Genes: 592010.4.peg.905 or 592010.4.peg.2653 or 592010.4.peg.993

55. 10-methyl-3-hydroxy-dodecanoyl-ACP hydro-lyase, EC 4.2.1.59
   10-methyl-3-hydroxy-dodecanoyl-ACP => 10-methyl-trans-dodec-2-enoyl-ACP + H2O  (cytosol)

56. 10mtddec2eACP[c][e]:nad[c]P+ oxidoreductase (A-specific), EC 1.3.1.10
   10-methyl-trans-dodec-2-enoyl-ACP + H+ + NADPH => 10-methyl-dodecanoyl-ACP + NADP+  (cytosol)

57. 10-methyl-dodecanoyl-ACPmalonyl-[acyl-carrier-protein] C-acyltransferase (decarboxylating), EC 2.3.1.41
   10-methyl-dodecanoyl-ACP + H+ + Malonyl-[acyl-carrier protein] => 12-methyl-3-oxo-tetra-decanoyl-ACP + acyl carrier protein + CO2  (cytosol)
   Genes: 592010.4.peg.2652 and 592010.4.peg.2656

58. 12-methyl-3-oxo-tetra-decanoyl-ACPNADP+ oxidoreductase, EC 1.1.1.100
   12-methyl-3-oxo-tetra-decanoyl-ACP + H+ + NADPH <=> 12-methyl-3-hydroxy-tetra-decanoyl-ACP + NADP+  (cytosol)
   Genes: 592010.4.peg.905 or 592010.4.peg.2653 or 592010.4.peg.993

59. 12-methyl-3-hydroxy-tetra-decanoyl-ACP hydro-lyase, EC 4.2.1.59
   12-methyl-3-hydroxy-tetra-decanoyl-ACP => 12-methyl-trans-tetra-dec-2-enoyl-ACP + H2O  (cytosol)

60. 12mtmrs2eACP[c][e]:nad[c]P+ oxidoreductase (A-specific), EC 1.3.1.10
   12-methyl-trans-tetra-dec-2-enoyl-ACP + H+ + NADPH => 12-methyl-tetra-decanoyl-ACP + NADP+  (cytosol)

61. 12-methyl-tetra-decanoyl-ACPmalonyl-[acyl-carrier-protein] C-acyltransferase (decarboxylating), EC 2.3.1.41
   12-methyl-tetra-decanoyl-ACP + H+ + Malonyl-[acyl-carrier protein] => 14-methyl-3-oxo-hexa-decanoyl-ACP + acyl carrier protein + CO2  (cytosol)
   Genes: 592010.4.peg.2652 and 592010.4.peg.2656

62. 14-methyl-3-oxo-hexa-decanoyl-ACPNADP+ oxidoreductase, EC 1.1.1.100
   14-methyl-3-oxo-hexa-decanoyl-ACP + H+ + NADPH <=> 14-methyl-3-hydroxy-hexa-decanoyl-ACP + NADP+  (cytosol)
   Genes: 592010.4.peg.905 or 592010.4.peg.2653 or 592010.4.peg.993

63. 14-methyl-3-hydroxy-hexa-decanoyl-ACP hydro-lyase, EC 4.2.1.59
   14-methyl-3-hydroxy-hexa-decanoyl-ACP => 14-methyl-trans-hexa-dec-2-enoyl-ACP + H2O  (cytosol)

64. 14mtpalm2eACP[c][e]:nad[c]P+ oxidoreductase (A-specific), EC 1.3.1.10
   14-methyl-trans-hexa-dec-2-enoyl-ACP + H+ + NADPH => 14-methyl-hexa-decanoyl-ACP + NADP+  (cytosol)

65. 4-methyl-pentanoyl-ACPmalonyl-[acyl-carrier-protein] C-acyltransferase (decarboxylating), EC 2.3.1.41
   4-methyl-pentanoyl-ACP + H+ + Malonyl-[acyl-carrier protein] => 6-methyl-3-oxo-heptanoyl-ACP + acyl carrier protein + CO2  (cytosol)
   Genes: 592010.4.peg.2652 and 592010.4.peg.2656

66. 6-methyl-3-oxo-heptanoyl-ACPNADP+ oxidoreductase, EC 1.1.1.100
   6-methyl-3-oxo-heptanoyl-ACP + H+ + NADPH <=> 6-methyl-3-hydroxy-heptanoyl-ACP + NADP+  (cytosol)
   Genes: 592010.4.peg.905 or 592010.4.peg.2653 or 592010.4.peg.993

67. 3-oxoacyl-[acyl-carrier-protein] synthase (n-C6:0), EC 2.3.1.41
   Butyryl-ACP (n-C4:0ACP) + H+ + Malonyl-[acyl-carrier protein] => 3-Oxohexanoyl-[acyl-carrier protein] + acyl carrier protein + CO2  (cytosol)
   Genes: 592010.4.peg.2652 and 592010.4.peg.2656

68. 3-oxoacyl-[acyl-carrier-protein] reductase (n-C6:0), EC 1.1.1.100
   3-Oxohexanoyl-[acyl-carrier protein] + H+ + NADPH <=> (R)-3-Hydroxyhexanoyl-[acyl-carrier protein] + NADP+  (cytosol)
   Genes: 592010.4.peg.905 or 592010.4.peg.2653 or 592010.4.peg.993

69. 6-methyl-heptanoyl-ACPmalonyl-[acyl-carrier-protein] C-acyltransferase (decarboxylating), EC 2.3.1.41
   6-methyl-heptanoyl-ACP + H+ + Malonyl-[acyl-carrier protein] => 8-methyl-3-oxo-nonanoyl-ACP + acyl carrier protein + CO2  (cytosol)
   Genes: 592010.4.peg.2652 and 592010.4.peg.2656

70. 8-methyl-3-oxo-nonanoyl-ACPNADP+ oxidoreductase, EC 1.1.1.100
   8-methyl-3-oxo-nonanoyl-ACP + H+ + NADPH <=> 8-methyl-3-hydroxy-nonanoyl-ACP + NADP+  (cytosol)
   Genes: 592010.4.peg.905 or 592010.4.peg.2653 or 592010.4.peg.993

71. 3-oxoacyl-[acyl-carrier-protein] synthase (n-C8:0), EC 2.3.1.41
   H+ + Hexanoyl-ACP (n-C6:0ACP) + Malonyl-[acyl-carrier protein] => 3-Oxooctanoyl-[acyl-carrier protein] + acyl carrier protein + CO2  (cytosol)
   Genes: 592010.4.peg.2652 and 592010.4.peg.2656

72. 3-oxoacyl-[acyl-carrier-protein] reductase (n-C8:0), EC 1.1.1.100
   3-Oxooctanoyl-[acyl-carrier protein] + H+ + NADPH <=> (R)-3-Hydroxyoctanoyl-[acyl-carrier protein] + NADP+  (cytosol)
   Genes: 592010.4.peg.905 or 592010.4.peg.2653 or 592010.4.peg.993

73. 8-methyl-nonanoyl-ACPmalonyl-[acyl-carrier-protein] C-acyltransferase (decarboxylating), EC 2.3.1.41
   8-methyl-nonanoyl-ACP + H+ + Malonyl-[acyl-carrier protein] => 10-methyl-3-oxo-undecanoyl-ACP + acyl carrier protein + CO2  (cytosol)
   Genes: 592010.4.peg.2652 and 592010.4.peg.2656

74. 10-methyl-3-oxo-undecanoyl-ACPNADP+ oxidoreductase, EC 1.1.1.100
   10-methyl-3-oxo-undecanoyl-ACP + H+ + NADPH <=> 10-methyl-3-hydroxy-undecanoyl-ACP + NADP+  (cytosol)
   Genes: 592010.4.peg.905 or 592010.4.peg.2653 or 592010.4.peg.993

75. fatty-acid--CoA ligase (tetradecanoate)
   ATP + CoA + tetradecanoate (n-C14:0) <=> AMP + Diphosphate + Tetradecanoyl-CoA (n-C14:0CoA)  (cytosol)
   Genes: 592010.4.peg.1070 or 592010.4.peg.907 or 592010.4.peg.584

76. C160 Fatty Acid Activation, EC 6.2.1.3
   ATP + CoA + Hexadecanoate (n-C16:0) => AMP + Palmitoyl-CoA (n-C16:0CoA) + Diphosphate  (cytosol)
   Genes: 592010.4.peg.1070 or 592010.4.peg.907 or 592010.4.peg.584

77. Fatty-Acid- Coenzyme A Ligase (Hexadecenoate)
   ATP + CoA + Hexadecenoate (n-C16:1) <=> AMP + Hexadecenoyl-CoA (n-C16:1CoA) + Diphosphate  (cytosol)
   Genes: 592010.4.peg.1070 or 592010.4.peg.907 or 592010.4.peg.584

78. C180 Fatty Acid Activation, EC 6.2.1.3
   ATP + CoA + octadecanoate (n-C18:0) => AMP + Diphosphate + Stearoyl-CoA (n-C18:0CoA)  (cytosol)
   Genes: 592010.4.peg.1070 or 592010.4.peg.907 or 592010.4.peg.584

79. C181 Fatty Acid Activation, EC 6.2.1.3
   ATP + CoA + octadecenoate (n-C18:1) => AMP + Octadecenoyl-CoA (n-C18:1CoA) + Diphosphate  (cytosol)
   Genes: 592010.4.peg.1070 or 592010.4.peg.907 or 592010.4.peg.584

80. fatty-acid--CoA ligase (ANTEISO15), EC 6.2.1.3
   ATP + CoA + Fatty acid (Anteiso-C15:0) <=> fa4coa,Anteiso-C15:0 CoA Anteisopentadecanoyl-CoA + AMP + Diphosphate  (cytosol)
   Genes: 592010.4.peg.1070 or 592010.4.peg.907 or 592010.4.peg.584

81. fatty-acid--CoA ligase (ANTEISO17), EC 6.2.1.3
   ATP + CoA + Fatty acid (Anteiso-C17:0) <=> fa12coa,Anteiso-C17:0 CoA Anteisoheptadecanoyl-CoA + AMP + Diphosphate  (cytosol)
   Genes: 592010.4.peg.1070 or 592010.4.peg.907 or 592010.4.peg.584

82. fatty-acid--CoA ligase (ISO14), EC 6.2.1.3
   ATP + CoA + Fatty acid (Iso-C14:0) <=> AMP + fa1coa,Iso-C14:0 CoA Isotetradecanoyl-CoA + Diphosphate  (cytosol)
   Genes: 592010.4.peg.1070 or 592010.4.peg.907 or 592010.4.peg.584

83. fatty-acid--CoA ligase (ISO15), EC 6.2.1.3
   ATP + CoA + Fatty acid (Iso-C15:0) <=> AMP + fa3coa,Iso-C15:0 CoA Isopentadecanoyl-CoA + Diphosphate  (cytosol)
   Genes: 592010.4.peg.1070 or 592010.4.peg.907 or 592010.4.peg.584

84. fatty-acid--CoA ligase (ISO16), EC 6.2.1.3
   ATP + CoA + Fatty acid (iso-C16:0) <=> AMP + fa6coa,Iso-C16:0 CoA Isohexadecanoyl-CoA + Diphosphate  (cytosol)
   Genes: 592010.4.peg.1070 or 592010.4.peg.907 or 592010.4.peg.584

85. fatty-acid--CoA ligase (ISO17), EC 6.2.1.3
   ATP + CoA + Fatty acid (Iso-C17:0) <=> AMP + fa11coa, Iso-C17:0 CoA Isoheptadecanoyl-CoA + Diphosphate  (cytosol)
   Genes: 592010.4.peg.1070 or 592010.4.peg.907 or 592010.4.peg.584

86. 3-hydroxyacyl-CoA dehydrogenase (acetoacetyl-CoA), EC 1.1.1.35
   Acetoacetyl-CoA + H+ + NADH <=> (S)-3-hydroxybutanoyl-CoA(4-) + NAD+  (cytosol)
   Genes: unknown gene and 592010.4.peg.1370

87. 3-hydroxyacyl-CoA dehydrogenase (3-oxohexanoyl-CoA), EC 1.1.1.35
   3-Oxohexanoyl-CoA + H+ + NADH <=> (S)-3-Hydroxyhexanoyl-CoA + NAD+  (cytosol)
   Genes: unknown gene and 592010.4.peg.1370

88. 3-hydroxyacyl-CoA dehydrogenase (3-oxooctanoyl-CoA), EC 1.1.1.35
   3-Oxooctanoyl-CoA + H+ + NADH <=> (S)-3-Hydroxyoctanoyl-CoA + NAD+  (cytosol)
   Genes: unknown gene and 592010.4.peg.1370

89. 3-hydroxyacyl-CoA dehydrogenase (3-oxodecanoyl-CoA), EC 1.1.1.35
   3-Oxodecanoyl-CoA + H+ + NADH <=> (S)-3-Hydroxydecanoyl-CoA + NAD+  (cytosol)
   Genes: unknown gene and 592010.4.peg.1370

90. 3-hydroxyacyl-CoA dehydrogenase (3-oxododecanoyl-CoA), EC 1.1.1.35
   3-Oxododecanoyl-CoA + H+ + NADH <=> (S)-3-Hydroxydodecanoyl-CoA + NAD+  (cytosol)
   Genes: unknown gene and 592010.4.peg.1370

91. 3-hydroxyacyl-CoA dehydrogenase (3-oxotetradecanoyl-CoA), EC 1.1.1.35
   3-Oxotetradecanoyl-CoA + H+ + NADH <=> (S)-3-Hydroxytetradecanoyl-CoA + NAD+  (cytosol)
   Genes: unknown gene and 592010.4.peg.1370

92. 3-hydroxyacyl-CoA dehydrogenase (3-oxohexadecanoyl-CoA), EC 1.1.1.35
   3-oxopalmitoyl-CoA(4-) + H+ + NADH <=> (S)-3-Hydroxyhexadecanoyl-CoA + NAD+  (cytosol)
   Genes: unknown gene and 592010.4.peg.1370

93. 3-hydroxyacyl-CoA dehydrogenase (2-Methylacetoacetyl-CoA), EC 1.1.1.35
   (2S,3S)-3-hydroxy-2-methylbutanoyl-CoA(4-) + NAD+ <=> 2-methylacetoacetyl-CoA(4-) + H+ + NADH  (cytosol)
   Genes: unknown gene and 592010.4.peg.1370

94. 3-hydroxyadipyl-CoA dehydrogenase (NADH), EC 1.1.1.35
   (3S)-3-Hydroxyadipyl-CoA + NAD+ => H+ + NADH + 3-Oxoadipyl-CoA  (cytosol)
   Genes: unknown gene and 592010.4.peg.1370

95. beta-ketoacyl-ACP synthase, EC 2.3.1.41
   Acetyl-ACP + H+ + Malonyl-[acyl-carrier protein] => acyl carrier protein + Acetoacetyl-ACP + CO2  (cytosol)
   Genes: 592010.4.peg.2652 and 592010.4.peg.2656

96. 3-oxoacyl-[acyl-carrier-protein] reductase (n-C4:0), EC 1.1.1.100
   Acetoacetyl-ACP + H+ + NADPH <=> (3R)-3-Hydroxyacyl-[acyl-carrier protein] + NADP+  (cytosol)
   Genes: 592010.4.peg.905 or 592010.4.peg.2653 or 592010.4.peg.993

Genes: 592010.4.peg.905, 592010.4.peg.2653, 592010.4.peg.993, 592010.4.peg.2652, 592010.4.peg.2656, 592010.4.peg.1070, 592010.4.peg.907, 592010.4.peg.584, 592010.4.peg.1370

Subsystem: Fatty acid synthesis